Organism: Triticum turgidum
Source: MapMan bin assignment (PLAZA 5.0)

Genes assigned to this bin (2):
- TRITD7Av1G084220
- TRITD7Bv1G058650

MapMan bin: RNA processing > organelle machinery > RNA modification > A-to-I RNA editing > chloroplast-tRNA adenosine deaminase
Identifier: 16.11.3.4.1
Parent bin: RNA processing > organelle machinery > RNA modification > A-to-I RNA editing
